Pathway: Butanoate metabolism - Pendulispora brunnea
KEGG pathway pbru00650
Organism: Pendulispora brunnea (Prokaryotes > Bacteria > Myxococcota > Pendulispora)
Derived from the reference map by orthology, which does not show that the pathway is active here.
Only part of this genome's gene assignments is listed here.
Class: Metabolism > Carbohydrate metabolism

[Reactions]
* Acetyl-CoA <=> Acetoacetyl-CoA. 2 Acetyl-CoA <=> CoA + Acetoacetyl-CoA (R00238, EC 2.3.1.9). Catalysed by acetyl-CoA C-acetyltransferase: LZC95_32120.
* Acetoacetyl-CoA + Acetyl-CoA => (S)-3-Hydroxy-3-methylglutaryl-CoA. (S)-3-Hydroxy-3-methylglutaryl-CoA + CoA <=> Acetyl-CoA + H2O + Acetoacetyl-CoA (R01978, EC 2.3.3.10). Catalysed by hydroxymethylglutaryl-CoA synthase: LZC95_34275.
* Acetoacetate <=> Acetoacetyl-CoA. Succinyl-CoA + Acetoacetate <=> Succinate + Acetoacetyl-CoA (R00410, EC 2.8.3.5). Catalysed by 3-oxoacid CoA-transferase subunit A: LZC95_11170.
* Succinate <=> Fumarate. Quinone + Succinate <=> Hydroquinone + Fumarate (R02164, EC 1.3.5.1). Catalysed by succinate dehydrogenase iron-sulfur subunit: LZC95_09895.
* Pyruvate => (S)-2-Acetolactate. (S)-2-Acetolactate + CO2 <=> 2 Pyruvate (R00226, EC 2.2.1.6). Catalysed by acetolactate synthase I/II/III large subunit: ilvB (LZC95_24830); acetolactate synthase I/III small subunit: ilvN (LZC95_24825).
* (S)-2-Acetolactate => (R)-Acetoin. (S)-2-Acetolactate <=> (R)-Acetoin + CO2 (R02948, EC 4.1.1.5). Catalysed by acetolactate decarboxylase: budA (LZC95_15760), budA (LZC95_45250), budA (LZC95_51060).
* Pyruvate => Acetyl-CoA. 2 Reduced ferredoxin + Acetyl-CoA + CO2 + 2 H+ <=> 2 Oxidized ferredoxin + Pyruvate + CoA (R01196, EC 1.2.7.11). Catalysed by 2-oxoglutarate/2-oxoacid ferredoxin oxidoreductase subunit beta: LZC95_06265.
* Crotonoyl-CoA <=> (S)-3-Hydroxybutanoyl-CoA. (S)-3-Hydroxybutanoyl-CoA <=> Crotonoyl-CoA + H2O (R03026, EC 4.2.1.17). Catalysed by 3-hydroxyacyl-CoA dehydrogenase / enoyl-CoA hydratase / 3-hydroxybutyryl-CoA epimerase: fadJ (LZC95_45615).
* (S)-3-Hydroxybutanoyl-CoA <=> Acetoacetyl-CoA. (S)-3-Hydroxybutanoyl-CoA + NAD+ <=> Acetoacetyl-CoA + NADH + H+ (R01975, EC 1.1.1.35). Catalysed by 3-hydroxyacyl-CoA dehydrogenase / enoyl-CoA hydratase / 3-hydroxybutyryl-CoA epimerase: fadJ; 3-hydroxyacyl-CoA dehydrogenase: LZC95_15805.
* (S)-3-Hydroxybutanoyl-CoA <=> (R)-3-Hydroxybutanoyl-CoA (R03276, EC 5.1.2.3). Catalysed by 3-hydroxyacyl-CoA dehydrogenase / enoyl-CoA hydratase / 3-hydroxybutyryl-CoA epimerase: fadJ.
